DNA replication in Mesobacillus selenatarsenatis SF-1

Class: Genetic information processing. Proteins placed by automatic annotation (unreviewed entries).

Member: ribonucleoside-diphosphate reductase (EC 1.17.4.1). Genes: SAMD00020551_3903 (A0A0A8X6Z8), SAMD00020551_3491 (A0A0A8X7U0), SAMD00020551_3904 (A0A0A8XC51)
  a 2'-deoxyribonucleoside 5'-diphosphate + [thioredoxin]-disulfide + H2O = a ribonucleoside 5'-diphosphate + [thioredoxin]-dithiol [RHEA:23252]
